Clusters of the STRING functional association network
Organism: Cavia porcellus
Each line gives the genes, then the name.

DLX5, GSX2, H0V6I7_CAVPO, LHX6, TBX1, SP8, EBF1, H0WDZ5_CAVPO, DLX6, SP9, DLX1, DLX2 -> Mixed, incl. GS homeobox 1/2, and Positive regulation of amacrine cell differentiation
GSX2, LHX6, SP8, DLX1, DLX2 -> Positive regulation of amacrine cell differentiation, and GS homeobox 1/2
PLCG2, LYN, BLNK, BTK, TEC -> Histamine secretion by mast cell, and PLC-gamma, C-terminal SH2 domain
COBLL1, H0W0Z0_CAVPO, LOC100735774, LOC101788489, CHID1 -> Protein cordon-bleu-like, and Immunity-related GTPases-like
FOXF1, ZIC3, PAX1, NKX3-2, PAX9, TCF15, SCX, MEOX2, LMX1A, MEOX1, BARX1, LOC100726526, OSR2, TNMD, Pitx2, ANKMY1, MKX, TBX4, PITX3, MSX2, MSX1, PITX1 -> Mixed, incl. Homeobox protein Pitx/unc30, and Sclerotome development
FOXF1, PAX1, NKX3-2, PAX9, TCF15, SCX, MEOX2, MEOX1, BARX1, OSR2, TNMD, ANKMY1, MKX -> Mixed, incl. Sclerotome development, and Right lung development
PAX1, TCF15, SCX, MEOX2, MEOX1, TNMD, MKX -> Mixed, incl. Sclerotome development, and Chondromodulin/Tenomodulin
FOXF1, NKX3-2, PAX9, BARX1, OSR2, ANKMY1 -> Mixed, incl. Right lung development, and Embryonic skeletal limb joint morphogenesis
ZIC3, Pitx2, TBX4, PITX3, PITX1 -> Homeobox protein Pitx/unc30, and Embryonic lung development
SOX30, SOX17, BSX, SOX8, NISCH, POU3F4, SOX15, SNAPC3, H0V5N2_CAVPO, DMRT1, SNAPC4, SALL1, FOXP3, PAX6, POU2F1, SNAPC1, SALL3, H0VDD3_CAVPO, POU2F3, SOX6, H0VKY5_CAVPO, NFATC2, FEZF1, SOX5, H0VV87_CAVPO, SOX11, FOXP4, POU3F2, MAZ, Pou6f1, Sox4, H0W7M7_CAVPO, Pou5f1, H0WCE2_CAVPO, SOX14, POU2F2, SOX12, POU1F1, POU2AF1, SOX3, SALL2, Foxp1, SOX7, DMRTA1, POU3F1, ENSCPOP00000030467, FOXP2, Sall4, Meiosin -> Mixed, incl. Found in Pit-Oct-Unc transcription factors, and High mobility group
SOX30, SOX17, BSX, SOX8, POU3F4, SOX15, SNAPC3, H0V5N2_CAVPO, DMRT1, SNAPC4, SALL1, PAX6, POU2F1, SNAPC1, SALL3, H0VDD3_CAVPO, POU2F3, SOX6, H0VKY5_CAVPO, FEZF1, SOX5, H0VV87_CAVPO, SOX11, POU3F2, Pou6f1, Pou5f1, H0WCE2_CAVPO, SOX14, POU2F2, SOX12, POU1F1, POU2AF1, SOX3, SALL2, SOX7, DMRTA1, POU3F1, ENSCPOP00000030467, Sall4, Meiosin -> Mixed, incl. Found in Pit-Oct-Unc transcription factors, and High mobility group
SOX30, SOX17, SOX8, POU3F4, SOX15, H0V5N2_CAVPO, DMRT1, SALL1, PAX6, SALL3, H0VDD3_CAVPO, SOX6, H0VKY5_CAVPO, SOX5, H0VV87_CAVPO, SOX11, POU3F2, Pou5f1, H0WCE2_CAVPO, SOX14, SOX12, SOX3, SALL2, SOX7, POU3F1, ENSCPOP00000030467, Sall4, Meiosin -> High mobility group, and Found in Pit-Oct-Unc transcription factors
SOX30, SOX17, SOX8, POU3F4, DMRT1, SALL1, PAX6, SALL3, H0VDD3_CAVPO, SOX6, SOX5, H0VV87_CAVPO, SOX11, POU3F2, Pou5f1, SOX14, SOX12, SOX3, SALL2, SOX7, POU3F1, ENSCPOP00000030467, Sall4 -> Found in Pit-Oct-Unc transcription factors, and High mobility group
SALL1, SALL3, H0VDD3_CAVPO, POU3F2, Pou5f1, SOX14, SOX3, SALL2, ENSCPOP00000030467, Sall4 -> Mixed, incl. Transcription factor SOX, and Endodermal cell fate specification
SALL1, H0VDD3_CAVPO, Pou5f1, SOX3, ENSCPOP00000030467 -> Endodermal cell fate specification, and Ureteric bud invasion
SOX30, SOX8, DMRT1, SOX6, SOX5, SOX11 -> Mixed, incl. Positive regulation of mesenchymal stem cell differentiation, and Renal vesicle induction
SNAPC3, SNAPC4, SNAPC1, Pou6f1, POU1F1 -> snRNA-activating protein complex, and Somatotropin secreting cell development
FOXP3, NFATC2, FOXP4, Foxp1, FOXP2 -> FOXP, coiled-coil domain
AXIN2, ZEB2, H0V668_CAVPO, ZEB1, BCL9L, TLE4, PRDM16, BCL9, H0VL09_CAVPO, EN1, TCF7L1, H0W020_CAVPO, CTBP1, ZNF516, TLE3, TWIST2, EN2, TCF7, LCOR, TCF7L2, LEF1, PYGO2, PYGO1, TLE1, TLE5, NLK, MECOM, TLE2, CTBP2, CTNNB1 -> Mixed, incl. Repression of WNT target genes, and beta-catenin-TCF complex
AXIN2, BCL9L, TLE4, BCL9, EN1, TCF7L1, H0W020_CAVPO, TLE3, EN2, TCF7, TCF7L2, LEF1, PYGO2, PYGO1, TLE1, TLE5, NLK, TLE2, CTNNB1 -> beta-catenin-TCF complex, and Groucho/transducin-like enhancer
AXIN2, TLE4, TCF7L1, TLE3, TCF7, TCF7L2, LEF1, TLE1, NLK, CTNNB1 -> beta-catenin-TCF complex, and Axin-like
AXIN2, TCF7L1, TCF7L2, LEF1, CTNNB1 -> RUNX3 regulates WNT signaling
EN1, H0W020_CAVPO, EN2, TLE5, TLE2 -> Homeobox domain engrailed, and Groucho/transducin-like enhancer
ZEB2, H0V668_CAVPO, ZEB1, PRDM16, H0VL09_CAVPO, CTBP1, ZNF516, TWIST2, LCOR, MECOM, CTBP2 -> Mixed, incl. C-terminal binding protein, and Regulation of histone H3-K27 trimethylation
PRDM16, H0VL09_CAVPO, CTBP1, ZNF516, MECOM, CTBP2 -> C-terminal binding protein, and Histone methyltransferase activity (H3-K9 specific)
EYA3, EYA2, SIX2, SIX3, VAX2, SIX6, SIX4, EYA4, DACH1, SIX1, EYA1 -> Homeobox protein SIX1, N-terminal SD domain, and EYA domain
EYA2, SIX4, DACH1, SIX1, EYA1 -> Olfactory placode formation, and EYA domain
TBXT, MSGN1, EOMES, CBLIF, CUBN, FOXH1, CDCP2, TBX19, AMN, TBX10, NOTO, CD320, SNAI3, TBX6, TCN2 -> Cobalamin transport, and Domain first found  in the mice T locus (Brachyury) protein
TBXT, EOMES, FOXH1, TBX19, NOTO -> Transcription factor, Brachyury, and Activin responsive factor complex
ANKEF1, LRRC71, CCDC65, EFCAB6, H0V6M0_CAVPO, INSYN2B, H0VJ89_CAVPO, RSPH14, LRRC34, DNAH10, CCDC83, TSNAXIP1, SAXO2, FBXO36, LRRC23, DLEC1, CFAP99, ENSCPOP00000033136 -> Mostly uncharacterized, incl. Sperm tail, and FAM196 family
CBLIF, CUBN, CDCP2, AMN, CD320, TCN2 -> Cobalamin transport
ANKEF1, LRRC71, CCDC65, EFCAB6, RSPH14, DNAH10, CCDC83, TSNAXIP1, FBXO36, CFAP99 -> Mixed, incl. Sperm tail, and DJBP, EF-hand domain
ANKEF1, CCDC65, RSPH14, CCDC83, CFAP99 -> Mixed, incl. Sperm tail, and HEAT, type 2
NEUROD4, NEUROD6, HES7, SATB2, HES3, CUX2, ZFHX2, HES1, HES5, HES6, NEUROD2, CELSR3, FEZF2, HES2, ENSCPOP00000029784, EMX1 -> Mixed, incl. Orange domain, and Neurogenic differentiation factor NeuroD
NEUROD6, SATB2, CUX2, ZFHX2, NEUROD2, FEZF2 -> Neurogenic differentiation factor NeuroD, and CUT domain
HES7, HES1, HES5, HES6, HES2 -> Orange domain
LRIG1, LRIG3, FAM107A, ASCL2, Hopx, OLFM4 -> Mixed, incl. Otolith morphogenesis, and Protein of unknown function (DUF1151)
OPN4, CCDC152, OTX2, RRH, PCARE, OTX1, OPN5, SPATA7, NR2E3, CCDC66, OPN1SW, CIR1, Opn1mw, WDR70, RD3, LOC100724378, RGR, FRG1, Hhex, OPN3, RP9, ZNF366, PRCD, CRX, NRL, NKAPD1, ERRFI1 -> Mixed, incl. Opsins, and Otx1 transcription factor
OPN4, OTX2, RRH, PCARE, OPN5, SPATA7, NR2E3, CCDC66, OPN1SW, Opn1mw, RD3, RGR, Hhex, OPN3, ZNF366, PRCD, CRX, NRL, ERRFI1 -> Mixed, incl. Opsins, and Otx1 transcription factor
OPN4, OTX2, RRH, OPN5, NR2E3, OPN1SW, Opn1mw, RGR, Hhex, OPN3, ZNF366, CRX, NRL -> Opsins, and Otx1 transcription factor
